EMBL GEMs Haematospirillum jordaniae H5569: Exchange and demand reactions
Organism: Haematospirillum jordaniae H5569
143 reactions.

Boundary reactions, extracellular space, both ways: D-Glucose; H2O; H+; 2-Phosphoglycolate; D-Glycerate 2-phosphate; L-Leucine; 3-Oxoadipate; L-alanine-D-glutamate-meso-2,6-diaminoheptanedioate; 3-Phospho-D-glycerate; 4-Hydroxybenzoate; 4-Hydroxy-L-threonine; Chloride; L-alanine-D-glutamate-meso-2,6-diaminoheptanedioate-D-alanine; 5-Methylthio-D-ribose; 4-Aminobutanoate; Acetaldehyde; Acetate; Choline; Phosphate; Adenosine; Inosine; Ammonium; L-Malate; D-Alanyl-D-alanine; D-Alanine; Glycine; L-Serine; L-Arginine; D Arabinose; Fe3+; L-Lysine; Ornithine; L-Aspartate; Potassium; L-Proline; Beta-Alanine; Methanol; Butyrate (n-C4:0); Benzoate; Calcium; Magnesium; Mn2+; Co2+; Zinc; Succinate; Formate; CO2; Coenzyme A; Cu2+; Cu+; O2; L-Glutamate; Cytidine; Deoxyadenosine; Deoxycytidine; Dodecanoate (n-C12:0); Dimethyl sulfide; Dimethyl sulfoxide; D-Serine; Deoxyuridine; Hexadecanoate (n-C16:0); Hexadecenoate (n-C16:1); Octadecanoate (n-C18:0); Octadecenoate (n-C18:1); Tetradecanoate (n-C14:0); Ethanolamine; Ethanol; H2; Fe2+; Enterochelin; Fe-enterobactin; D-Fructose; Fumarate; Sn-Glycero-3-phosphoethanolamine; Glycerophosphoglycerol; D-Galactose; Galactitol; D-Gluconate; D-Glucuronate; D-Glyceraldehyde; Glycine betaine; Glycerol; 4-Amino-4-deoxy-L-arabinose modified core oligosaccharide lipid A (G. metallireducens, variant 1); Guanosine; Guanine; Carbonic acid; Hydrogen sulfide; L-Histidine; 4-Hydroxyphenylacetate; Hypoxanthine; L-Idonate; L-Isoleucine; Myo-Inositol; KDO(2)-lipid IV(A); KDO(2)-lipid (A); D-Mannose 1-phosphate; Two linked disacharide pentapeptide murein units (uncrosslinked, middle of chain); Two disacharide linked murein units, pentapeptide crosslinked tetrapeptide (A2pm->D-ala) (middle of chain); Two disacharide linked murein units, pentapeptide corsslinked tripeptide (A2pm->A2pm) (middle of chain); Three linked disacharide pentapeptide murein units (uncrosslinked, middle of chain); Three disacharide linked murein units (pentapeptide crosslinked tetrapeptide (A2pm->D-ala) tetrapeptide corsslinked tetrapeptide (A2pm->D-ala)) (middle of chain); Two disacharide linked murein units, tetrapeptide corsslinked tetrapeptide (A2pm->D-ala) (middle of chain); Three disacharide linked murein units (tetrapeptide crosslinked tetrapeptide (A2pm->D-ala) & tetrapeptide corsslinked tetrapeptide (A2pm->D-ala)) (middle of chain); Two linked disacharide pentapeptide and tetrapeptide murein units (uncrosslinked, middle of chain); Two linked disacharide tetrapeptide murein units (uncrosslinked, middle of chain); Two linked disacharide tetrapeptide and tripeptide murein units (uncrosslinked, middle of chain); Two linked disacharide pentapeptide and tripeptide murein units (uncrosslinked, middle of chain); L-Methionine; Undecaprenyl-diphospho-N-acetylmuramoyl-(N-acetylglucosamine)-L-ala-D-glu-meso-2,6-diaminopimeloyl-D-ala-D-ala; Undecaprenyl diphosphate; Nitrite; Nitrate; Uridine; Undecaprenyl diphosphate galactose-rhamnose-mannose-abequose-acetyl; Phenylacetic acid; Phthiocerol dimycocerosate A (Mtb); (R)-Pantothenate; Propionate (n-C3:0); Phenylpropanoate; Putrescine; Pyridoxamine; Pyruvate; Sulfate; L-Valine; Ribitol; Spermidine; Urea; Salmochelin-S4-Fe-III; Salmochelin-S4; Sulfur; D-tartrate; Tetrathionate; Thymidine; Toluene; Trehalose; Thiosulfate; Tetradecenoate (n-C14:1); Xanthine.
Boundary reactions, cytosol, leaves the system: 2-Octaprenyl-6-hydroxyphenol; 4-Hydroxy-benzyl alcohol; 5'-deoxyribose; Heme O; Lipoate (protein bound).